Organism: Ziziphus jujuba
Source: PlantRegMap
Method: promoter motif matches that lie in conserved elements or pass the FunTFBS conservation filter

Targets with a functional binding site (FunTFBS) (17):
LOC107405028, LOC107407389, LOC107415231, LOC107415881, LOC107418994, LOC107419217, LOC107424019, LOC107425860, LOC107427919, LOC107428837, LOC107429292, LOC107429863, LOC107430173, LOC107430769, LOC107432941, LOC107433345, LOC107433623

Targets with a motif in a conserved element (45):
LOC107403899, LOC107403926, LOC107404098, LOC107404248, LOC107405125, LOC107405410, LOC107405526, LOC107407529, LOC107411109, LOC107411160, LOC107411904, LOC107412267, LOC107413748, LOC107414228, LOC107415098, LOC107415163, LOC107415347, LOC107415611, LOC107417013, LOC107417055, LOC107418529, LOC107418631, LOC107419324, LOC107422165, LOC107422953,
LOC107422959, LOC107424487, LOC107424504, LOC107424698, LOC107424989, LOC107425122, LOC107426149, LOC107429636, LOC107430032, LOC107430240, LOC107430343, LOC107430655, LOC107431204, LOC107431411, LOC107431847, LOC107432292, LOC107432377, LOC107435267, LOC107435373, TRNAW-CCA

Regulon: LOC107412369 targets
Product: probable WRKY transcription factor 65
